Organism: Panicum hallii
Source: PhalliiCyc enzyme list, placed on PMN pathways by enzyme name (computationally predicted pathway/genome database)

Steps:
1. L-phenylalanine => trans-cinnamate + ammonium (EC 4.3.1.25, 4.3.1.24)
   enzyme: phenylalanine ammonia-lyase, encoded by Pahal.1G313500, Pahal.1G313600, Pahal.1G313800, Pahal.1G313900, Pahal.1G314000, Pahal.7G222000, Pahal.7G222100, Pahal.9G431400
2. H+ + trans-cinnamate + dioxygen + NADPH => H2O + NADP+ + 4-coumarate (EC 1.14.13.11)
   enzyme: cinnamate 4-hydroxylase, encoded by Pahal.3G334500, Pahal.5G111700, Pahal.1G180300
3. H+ + 4-coumarate + NADPH + dioxygen => trans-caffeate + H2O + NADP+ (EC 1.14.14.96)
   enzyme: 4-coumarte,NADPH:oxygen oxidoreductase (3-hydroxylating), encoded by Pahal.3G231100, Pahal.5G121700
4. trans-caffeate + coenzyme A + ATP => (E)-caffeoyl-CoA + AMP + diphosphate (EC 6.2.1.12)
   no enzyme is linked to this step in the database
5. S-adenosyl-L-methionine + (E)-caffeoyl-CoA => H+ + feruloyl-CoA + S-adenosyl-L-homocysteine (EC 2.1.1.104)
   enzyme: caffeoyl-CoA O-methyltransferase, encoded by Pahal.6G250400, Pahal.8G260100, Pahal.8G260400, Pahal.6G036700, Pahal.J048800, Pahal.J048900, Pahal.J049100, Pahal.6G250700, Pahal.4G314400
6. S-adenosyl-L-methionine + trans-caffeate => H+ + ferulate + S-adenosyl-L-homocysteine (EC 2.1.1.68)
   enzyme: caffeate O-methyltransferase, encoded by Pahal.8G260100, Pahal.8G260400, Pahal.J048800, Pahal.J048900, Pahal.J049100
   follows step 3
7. ferulate + ATP + coenzyme A => feruloyl-CoA + AMP + diphosphate (EC 6.2.1.34)
   no enzyme is linked to this step in the database
8. feruloyl-CoA + tyramine => H+ + N-feruloyltyramine + coenzyme A (EC 2.3.1.110)
   enzyme: feruloyl-CoA:tyramine N-(hydroxycinnamoyl)transferase, encoded by Pahal.6G010000
   follows step 5
9. oleoyl-CoA + H2O => H+ + oleate + coenzyme A (EC 3.1.2.2)
   no enzyme is linked to this step in the database
10. oleate + dioxygen + a reduced [NADPH-hemoprotein reductase] => 18-hydroxyoleate + an oxidized [NADPH-hemoprotein reductase] + H2O (EC 1.14.14.80)
   enzyme: oleate 18-hydroxylase, encoded by Pahal.9G590200
11. 18-hydroxyoleate + NADP+ => 18-oxo-oleate + NADPH + H+ (EC 1.1.1)
   enzyme: 18-hydroxyoleate dehydrogenase, encoded by Pahal.1G346900, Pahal.7G260600, Pahal.9G409100, Pahal.2G242300, Pahal.6G186200, Pahal.9G629900
12. 18-oxo-oleate + NADP+ + H2O => α,ω-9Z-octadecenedioate + NADPH + 2 H+ (EC 1.2.1)
   no enzyme is linked to this step in the database
13. α,ω-9Z-octadecenedioate + coenzyme A + ATP => ω-carboxy-(9Z)-octadec-9-enoyl-CoA + diphosphate + AMP (EC 6.2.1.3)
   no enzyme is linked to this step in the database
14. palmitoyl-CoA + H2O => H+ + palmitate + coenzyme A (EC 3.1.2.2)
   enzyme: palmitoyl-CoA thioesterase, encoded by Pahal.5G065400, Pahal.2G332900, Pahal.7G250100
15. palmitate + dioxygen + a reduced [NADPH-hemoprotein reductase] => 16-hydroxypalmitate + an oxidized [NADPH-hemoprotein reductase] + H2O (EC 1.14.14.80)
   no enzyme is linked to this step in the database
16. 16-hydroxypalmitate + coenzyme A + ATP => 16-hydroxypalmitoyl-CoA + diphosphate + AMP (EC 6.2.1.3)
   no enzyme is linked to this step in the database
17. docosanoyl-CoA + NADPH + dioxygen + H+ => 22-hydroxy-docosanoyl-CoA + NADP+ + H2O (EC 1.14.13)
   no enzyme is linked to this step in the database
18. 22-hydroxy-docosanoyl-CoA + NADP+ => 22-oxo-docosanoyl-CoA + NADPH + H+ (EC 1.1.1)
   no enzyme is linked to this step in the database
19. 22-oxo-docosanoyl-CoA + NADP+ + H2O => 22-carboxy-docosanoyl-CoA + NADPH + 2 H+ (EC 1.2.1)
   no enzyme is linked to this step in the database

Genes (33): Pahal.1G313500, Pahal.1G313600, Pahal.1G313800, Pahal.1G313900, Pahal.1G314000, Pahal.7G222000, Pahal.7G222100, Pahal.9G431400, Pahal.3G334500, Pahal.5G111700, Pahal.1G180300, Pahal.3G231100, Pahal.5G121700, Pahal.6G250400, Pahal.8G260100, Pahal.8G260400, Pahal.6G036700, Pahal.J048800, Pahal.J048900, Pahal.J049100, Pahal.6G250700, Pahal.4G314400, Pahal.6G010000, Pahal.9G590200, Pahal.1G346900, Pahal.7G260600, Pahal.9G409100, Pahal.2G242300, Pahal.6G186200, Pahal.9G629900, Pahal.5G065400, Pahal.2G332900, Pahal.7G250100

The pathway described above is: suberin monomers biosynthesis

Identifier: PWY-1121
Pathway class: Metabolic Clusters; Plant Cell Structures
Linked pathways: docosanoyl-CoA -> very long chain fatty acid biosynthesis; palmitoyl-CoA -> palmitate biosynthesis II (bacteria and plants); oleoyl-CoA -> oleate biosynthesis I (plants); L-phenylalanine -> L-phenylalanine biosynthesis II
Evidence in the reference record: experimental
References: PMID 19525321

Summary (from the reference record of this pathway):
Suberin is a polymeric plant cell wall constituent mainly found in the epidermal tissues of underground plant parts. Suberin consists of two domains, a polyaromatic and a polyaliphatic domain. The polyaromatics are predominately located within the primary cell wall, and the polyaliphatics are located between the primary cell wall and the plasmalemma. The two domains are supposed to be cross-linked. The exact qualitative and quantitative composition of suberin monomers varies in different species. The major monomers found in the potato tuber polyaliphatics are ω-hydroxyacids (mainly 18-hydroxyoleate) and α,ω-diacids (mainly octadecenedioate). The monomers of the polyaromatics are hydroxycinnamic acids and derivatives. N-feruloyltyramine is a major aromatic monomer found in suberized potato tubers. In addition to the aromatics and aliphatics components, glycerol has been reported a major suberin component in potato. The role of glycerol is proposed to interlink aliphatic monomers, and possibly also to link polyaliphatics to polyaromatics, during suberin polymer assembly. The polymerization step of aromatic monomers has been shown to involve a peroxidase reaction. Note that the biosynthesis of suberin aliphatic monomers shares the same upstream reactions with cutin biosynthesis, and the biosynthesis of aromatics shares the same upstream reactions with lignin biosynthesis. Although both suberin and cutin contain aliphatic monomers, suberin differs from cutin by the chain length of aliphatic monomers, which can range from C16 to C32. The pathway depicted here represents the biosynthesis of the major suberin monomers, namely 18-hydroxyoleate, octadecenedioate, and N-feruloyltyramine, characterized in potato, as well as very long chain aliphatic monomers found in many plants.
